A KEGG organism pathway
Organism: Nonlabens sp. MB-3u-79 (Prokaryotes > Bacteria > Bacteroidota > Nonlabens)
The steps and any description are KEGG's general ones. This genome's genes are matched to them by orthology.

## Reaction sequence 1
1) alpha-D-Glucose => alpha-D-Glucose 6-phosphate. ATP + alpha-D-Glucose <=> ADP + alpha-D-Glucose 6-phosphate (R01786, EC 2.7.1.2). Catalysed by glucokinase: glk (CW736_12060).
2) alpha-D-Glucose 6-phosphate <=> D-Fructose 6-phosphate (R13199, EC 5.3.1.9). Catalysed by glucose-6-phosphate isomerase: CW736_02790.
3) D-Fructose 6-phosphate => D-Fructose 1,6-bisphosphate. ATP + D-Fructose 6-phosphate <=> ADP + D-Fructose 1,6-bisphosphate (R00756, EC 2.7.1.11). Catalysed by 6-phosphofructokinase 1: pfkA (CW736_11205); 6-phosphofructokinase 2: CW736_12055.
4) D-Fructose 1,6-bisphosphate <=> Glycerone phosphate + D-Glyceraldehyde 3-phosphate (R01068, EC 4.1.2.13). Catalysed by fructose-bisphosphate aldolase, class II: CW736_06385.
5) Glycerone phosphate <=> D-Glyceraldehyde 3-phosphate. D-Glyceraldehyde 3-phosphate <=> Glycerone phosphate (R01015, EC 5.3.1.1). Catalysed by triosephosphate isomerase (TIM): CW736_00425.
6) D-Glyceraldehyde 3-phosphate <=> 3-Phospho-D-glyceroyl phosphate. D-Glyceraldehyde 3-phosphate + Orthophosphate + NAD+ <=> 3-Phospho-D-glyceroyl phosphate + NADH + H+ (R01061, EC 1.2.1.12). Catalysed by glyceraldehyde 3-phosphate dehydrogenase (phosphorylating): gap (CW736_11200), CW736_11310, gap (CW736_07140).
7) 3-Phospho-D-glyceroyl phosphate <=> 3-Phospho-D-glycerate. ATP + 3-Phospho-D-glycerate <=> ADP + 3-Phospho-D-glyceroyl phosphate (R01512, EC 2.7.2.3). Catalysed by phosphoglycerate kinase: pgk (CW736_04320).
8) 3-Phospho-D-glycerate <=> 2-Phospho-D-glycerate. 2-Phospho-D-glycerate <=> 3-Phospho-D-glycerate (R01518, EC 5.4.2.12). Catalysed by 2,3-bisphosphoglycerate-independent phosphoglycerate mutase: CW736_01900.
9) 2-Phospho-D-glycerate <=> Phosphoenolpyruvate. 2-Phospho-D-glycerate <=> Phosphoenolpyruvate + H2O (R00658, EC 4.2.1.11). Catalysed by enolase 1/2/3: CW736_07490.
10) Phosphoenolpyruvate => Pyruvate. ATP + Pyruvate <=> ADP + Phosphoenolpyruvate (R00200, EC 2.7.1.40). Catalysed by pyruvate kinase: pyk (CW736_04895).

## Reaction sequence 2
1) Oxaloacetate => Phosphoenolpyruvate. ATP + Oxaloacetate <=> ADP + Phosphoenolpyruvate + CO2 (R00341, EC 4.1.1.49). Catalysed by phosphoenolpyruvate carboxykinase (ATP): pckA (CW736_02930).
2) Phosphoenolpyruvate <=> 2-Phospho-D-glycerate. Reaction R00658 (CW736_07490), as in step 9 of reaction sequence 1.
3) 2-Phospho-D-glycerate <=> 3-Phospho-D-glycerate. Reaction R01518 (CW736_01900), as in step 8 of reaction sequence 1.
4) 3-Phospho-D-glycerate <=> 3-Phospho-D-glyceroyl phosphate. Reaction R01512 (pgk), as in step 7 of reaction sequence 1.
5) 3-Phospho-D-glyceroyl phosphate <=> D-Glyceraldehyde 3-phosphate. Reaction R01061 (gap, CW736_11310), as in step 6 of reaction sequence 1.
6) D-Glyceraldehyde 3-phosphate <=> Glycerone phosphate. Reaction R01015 (CW736_00425), as in step 5 of reaction sequence 1.
7) Glycerone phosphate + D-Glyceraldehyde 3-phosphate <=> D-Fructose 1,6-bisphosphate. Reaction R01068 (CW736_06385), as in step 4 of reaction sequence 1.
8) D-Fructose 1,6-bisphosphate => D-Fructose 6-phosphate. D-Fructose 1,6-bisphosphate + H2O <=> D-Fructose 6-phosphate + Orthophosphate (R00762, EC 3.1.3.11). Catalysed by fructose-1,6-bisphosphatase I: CW736_05760.

## Reaction sequence 3
1) Pyruvate + Thiamin diphosphate => 2-(alpha-Hydroxyethyl)thiamine diphosphate. Pyruvate + Thiamin diphosphate <=> 2-(alpha-Hydroxyethyl)thiamine diphosphate + CO2 (R00014, EC 1.2.4.1). Catalysed by pyruvate dehydrogenase E1 component subunit alpha: pdhA (CW736_02205); pyruvate dehydrogenase E1 component subunit beta: CW736_06280.
2) 2-(alpha-Hydroxyethyl)thiamine diphosphate + Enzyme N6-(lipoyl)lysine <=> [Dihydrolipoyllysine-residue acetyltransferase] S-acetyldihydrolipoyllysine + Thiamin diphosphate (R03270, EC 1.2.4.1). Catalysed by pyruvate dehydrogenase E1 component subunit alpha: pdhA; pyruvate dehydrogenase E1 component subunit beta: CW736_06280.
3) [Dihydrolipoyllysine-residue acetyltransferase] S-acetyldihydrolipoyllysine <=> Acetyl-CoA + Enzyme N6-(dihydrolipoyl)lysine. Acetyl-CoA + Enzyme N6-(dihydrolipoyl)lysine <=> CoA + [Dihydrolipoyllysine-residue acetyltransferase] S-acetyldihydrolipoyllysine (R02569, EC 2.3.1.12). Catalysed by pyruvate dehydrogenase E2 component (dihydrolipoyllysine-residue acetyltransferase): CW736_02200.
Alternative to steps 1-3: Pyruvate => Acetyl-CoA. Pyruvate + CoA + NAD+ <=> Acetyl-CoA + CO2 + NADH + H+ (R00209, EC 1.2.1.104). Catalysed by pyruvate dehydrogenase E1 component subunit alpha: pdhA; pyruvate dehydrogenase E1 component subunit beta: CW736_06280; dihydrolipoyl dehydrogenase: lpdA (CW736_09120), lpdA (CW736_01050); pyruvate dehydrogenase E2 component (dihydrolipoyllysine-residue acetyltransferase): CW736_02200.
4) Enzyme N6-(dihydrolipoyl)lysine <=> Enzyme N6-(lipoyl)lysine. Enzyme N6-(dihydrolipoyl)lysine + NAD+ <=> Enzyme N6-(lipoyl)lysine + NADH + H+ (R07618, EC 1.8.1.4). Catalysed by dihydrolipoyl dehydrogenase: lpdA.

## Further reactions
beta-D-Glucose => beta-D-Glucose 6-phosphate. ATP + beta-D-Glucose <=> ADP + beta-D-Glucose 6-phosphate (R01600, EC 2.7.1.2). Catalysed by glucokinase: glk.
alpha-D-Glucose 6-phosphate <=> beta-D-Glucose 6-phosphate (R02739, EC 5.3.1.9). Catalysed by glucose-6-phosphate isomerase: CW736_02790.
alpha-D-Glucose 6-phosphate <=> beta-D-Fructose 6-phosphate (R02740, EC 5.3.1.9). Catalysed by glucose-6-phosphate isomerase: CW736_02790.
D-Glyceraldehyde 3-phosphate => 3-Phospho-D-glycerate. D-Glyceraldehyde 3-phosphate + NADP+ + H2O <=> 3-Phospho-D-glycerate + NADPH + H+ (R01058, EC 1.2.1.9). Catalysed by glyceraldehyde-3-phosphate dehydrogenase (NADP+): CW736_12200.
Pyruvate <=> Phosphoenolpyruvate. ATP + Pyruvate + H2O <=> AMP + Phosphoenolpyruvate + Orthophosphate (R00199, EC 2.7.9.2). Catalysed by pyruvate, water dikinase: CW736_12065.
Acetate => Acetyl-CoA. ATP + Acetate + CoA <=> AMP + Diphosphate + Acetyl-CoA (R00235, EC 6.2.1.1). Catalysed by acetyl-CoA synthetase: acs (CW736_01565).
Acetaldehyde <=> Acetate. Acetaldehyde + NAD+ + H2O <=> Acetate + NADH + H+ (R00710, EC 1.2.1.3). Catalysed by aldehyde dehydrogenase (NAD+): CW736_10690.
Ethanol <=> Acetaldehyde. Ethanol + NADP+ <=> Acetaldehyde + NADPH + H+ (R00746, EC 1.1.1.2). Catalysed by alcohol dehydrogenase (NADP+): CW736_01080; alcohol dehydrogenase (NADP+): CW736_12300.
D-Glucose 1-phosphate <=> alpha-D-Glucose 6-phosphate (R00959, EC 5.4.2.2). Catalysed by phosphoglucomutase: CW736_12870.

This pathway is Glycolysis / Gluconeogenesis - Nonlabens sp. MB-3u-79.
KEGG pathway nob00010
Class: Metabolism > Carbohydrate metabolism

## Modules complete in this genome
Glycolysis, core module involving three-carbon compounds (M00002)
Gluconeogenesis, oxaloacetate => fructose-6P (M00003)
Glycolysis (Embden-Meyerhof pathway), glucose => pyruvate (M00001)
Pyruvate oxidation, pyruvate => acetyl-CoA (M00307)
